Organism: Amycolatopsis pithecellobii. Proteins placed by automatic annotation (unreviewed entries).

Other members. Genes: GKO32_05260 (A0A6N7Z177)

Pathway: LPS core biosynthesis (bacterial outer membrane biogenesis) in Amycolatopsis pithecellobii.
